Putrescine degradation in Gymnodraco acuticeps

Class: Amine and polyamine degradation. Proteins placed by automatic annotation (unreviewed entries).

Sub-pathway: N-acetylputrescine from putrescine
Step 1 of 1: diamine N-acetyltransferase (EC 2.3.1.57). Genes: LOC117539768 (A0A6P8TDI9), LOC117536352 (A0A6P8THC7)
  an alkane-alpha,omega-diamine + acetyl-CoA = an N-acetylalkane-alpha,omega-diamine + CoA + H(+) [RHEA:11116]
  spermine + acetyl-CoA = N(1)-acetylspermine + CoA + H(+) [RHEA:33099]
  spermidine + acetyl-CoA = N(1)-acetylspermidine + CoA + H(+) [RHEA:28150]
